1-deoxy-D-xylulose 5-phosphate biosynthesis in Glycocaulis alkaliphilus

Class: Metabolic intermediate biosynthesis. Proteins placed by automatic annotation (unreviewed entries).

Sub-pathway: 1-deoxy-D-xylulose 5-phosphate from D-glyceraldehyde 3-phosphate and pyruvate
Step 1 of 1: 1-deoxy-D-xylulose-5-phosphate synthase (EC 2.2.1.7). Genes: dxs (X907_1421, A0A3T0E9E7)
  D-glyceraldehyde 3-phosphate + pyruvate + H(+) = 1-deoxy-D-xylulose 5-phosphate + CO2 [RHEA:12605]
